Organism: Geococcyx californianus. Proteins placed by automatic annotation (unreviewed entries).

Other members. Genes: Plpp1 (GEOCAL_R07589, A0A7K4ITI2), Lpcat1 (GEOCAL_R03742, A0A7K4JMS4), Plpp5 (GEOCAL_R07439, A0A7K4JWG8)

Pathway: phospholipid metabolism (lipid metabolism) in Geococcyx californianus.
